Iron-sulfur cluster biosynthesis in Desulforamulus profundi

Class: Cofactor biosynthesis. Proteins placed by automatic annotation (unreviewed entries).

Member: cysteine desulfurase (EC 2.8.1.7). Genes: iscS (P378_04145, A0A2C6MHS6)
  (sulfur carrier)-H + L-cysteine = (sulfur carrier)-SH + L-alanine [RHEA:43892]
